# Base excision repair - Scardovia inopinata
KEGG pathway sij03410
Organism: Scardovia inopinata (Prokaryotes > Bacteria > Actinomycetota > Scardovia)
Projected from a reference pathway through KEGG orthologs, so not all of it need apply to this organism.
Class: Genetic Information Processing > Replication and repair

Genes:
  SCIP_1267: endonuclease III [K10773; EC 3.2.2.-, 4.2.99.18]
  SCIP_1003: uracil-DNA glycosylase [K03648; EC 3.2.2.27]
  SCIP_1021: putative adenine glycosylase [K03575; EC 3.2.2.31]
  SCIP_0012: conserved hypothetical protein [K03652; EC 3.2.2.21]
  SCIP_0382: putative DNA-3-methyladenine glycosylase [K01246; EC 3.2.2.20]
  SCIP_1243: DNA glycosylase [K01246; EC 3.2.2.20]
  SCIP_0154: putative exodeoxyribonuclease [K01142; EC 3.1.11.2]
  SCIP_0487: DNA ligase [K01972; EC 6.5.1.2]
